A KEGG organism pathway
Organism: Treponema primitia (Prokaryotes > Bacteria > Spirochaetota > Treponema)
Projected from a reference pathway through KEGG orthologs, so not all of it need apply to this organism.

Genes
- TREPR_1397: bacterial type II and III secretion system protein [K02453]
- gspG (TREPR_1394): general secretion pathway protein G [K02456]
- TREPR_1396: general secretion pathway protein E (Type II traffic warden ATPase) [K02454; EC 7.4.2.8]
- TREPR_1398: peptidase, A24 (type IV prepilin peptidase) family [K02464; EC 3.4.23.43, 2.1.1.-]
- secD (TREPR_1546): protein-export membrane protein SecD [K03072]
- secF (TREPR_1547): protein-export membrane protein SecF [K03074]
- secE (TREPR_0924): preprotein translocase, SecE subunit [K03073]
- TREPR_1144: translocase [K03075]
- secY (TREPR_1497): preprotein translocase, SecY subunit [K03076]
- TREPR_1545: preprotein translocase, YajC subunit [K03210]
- TREPR_0503: inner membrane protein OxaA [K03217]
- secA (TREPR_2352): preprotein translocase, SecA subunit [K03070; EC 7.4.2.8]
- ftsY (TREPR_1768): signal recognition particle-docking protein FtsY [K03110]
- ffh (TREPR_0615): signal recognition particle protein [K03106; EC 3.6.5.4]

The pathway described above: Bacterial secretion system - Treponema primitia
KEGG pathway tpi03070
Class: Environmental Information Processing > Membrane transport
